2686092.3 (emmamglass/ProbioticsAndWomensHealth): Pentose phosphate pathway
Organism: Halobacillus ihumii
21 reactions and 48 genes.
The model file names no subsystems; reactions are grouped by the subsystem or pathway that their identifiers have in BiGG, VMH, KEGG or MetaCyc, so a group may be only a fragment of its pathway.
Gene identifiers with a prefix, such as beo:BEH_25930, appear to be sequence matches in KEGG and can belong to other species.

1. Ribokinase, EC 2.7.1.15
   ATP + D-Ribose ⇌ ADP + H+ + ribose-5-phosphate  (cytosol)
   Genes: beo:BEH_25930 or mbj:KQ51_01759 or ced:LH89_14245 or ddc:Dd586_3831 or pof:GS400_18655 or blau:DQQ01_03490 or pmr:PMI1528 or vga:BSQ33_03655 or pchi:PC41400_03640

2. 5-phosphoribose pyrophosphorylase, EC 2.7.6.1
   ATP + ribose-5-phosphate ⇌ AMP + H+ + PRPP  (cytosol)
   Genes: hli:HLI_11275 or bthv:CQJ30_00290

3. 5-phosphoribose isomerase, EC 5.3.1.6
   ribose-5-phosphate ⇌ D-Ribulose5-phosphate  (cytosol)
   Genes: hmn:HM131_03395 or tit:Thit_0129 or vil:CFK37_18060 or hmn:HM131_04115

4. Phosphogluconate Dehydrogenase (Decarboxylating), EC 1.1.1.351, 1.1.1.44
   NADP + 6-Phospho-D-gluconate ⇌ NADPH + CO2 + D-Ribulose5-phosphate  (cytosol)
   Genes: mkr:MKOR_00050 or vil:CFK37_07255 or snu:SPNA45_01674

5. Erythrose-4-Phosphate Epimerase, EC 5.1.3.1
   D-Ribulose5-phosphate ⇌ D-Xylulose5-phosphate  (cytosol)
   Genes: hmn:HM131_12030 or cml:BN424_1535 or beo:BEH_25925

6. Transketolase, EC 2.2.1.1
   D-Xylulose5-phosphate + alpha-D-Ribose 5-phosphate ⇌ Glyceraldehyde3-phosphate + Sedoheptulose7-phosphate  (cytosol)
   Genes: apv:Apar_0129 or hhd:HBHAL_3136

7. 2-Dehydro-3-Deoxy-D-Gluconate-6-Phosphate D-Glyceraldehyde-3-Phosphate-Lyase, EC 4.1.2.-, 4.1.2.14
   2-Keto-3-deoxy-6-phosphogluconate ⇌ Glyceraldehyde3-phosphate + Pyruvate  (cytosol)
   Genes: vil:CFK37_10205 or vil:CFK37_01485

8. Transaldolase, EC 2.2.1.2
   Sedoheptulose7-phosphate + Glyceraldehyde3-phosphate ⇌ D-fructose-6-phosphate + D-Erythrose4-phosphate  (cytosol)
   Genes: hmn:HM131_04025

9. D-Fructose 6-phosphate:D-glyceraldehyde-3-phosphate glycolaldehyde transferase, EC 2.2.1.1
   D-Xylulose5-phosphate + D-Erythrose4-phosphate ⇌ 6-O-phosphonato-beta-D-fructofuranose + Glyceraldehyde3-phosphate  (cytosol)
   Genes: apv:Apar_0129 or hhd:HBHAL_3136

10. 2-Deoxy-D-Ribose-5-Phosphate Acetaldehyde-Lyase (D-Glyceraldehyde-3-Phosphate-Forming), EC 4.1.2.4
   deoxyribose-5-phosphate ⇌ Acetaldehyde + Glyceraldehyde3-phosphate  (cytosol)
   Genes: hmn:HM131_09255

11. D-Arabino-Hex-3-Ulose-6-Phosphate Isomerase, EC 5.3.1.27
   D-arabino-6-Phospho-hex-3-ulose ⇌ 6-O-phosphonato-beta-D-fructofuranose  (cytosol)
   Genes: hmn:HM131_14420

12. D-Arabino-Hex-3-Ulose-6-Phosphate Formaldehyde-Lyase (D-Ribulose-5-Phosphate-Forming), EC 4.1.2.43
   Formaldehyde + D-Ribulose5-phosphate ⇌ D-arabino-6-Phospho-hex-3-ulose  (cytosol)
   Genes: hmn:HM131_14425

13. Gluconokinase, EC 2.7.1.12
   GLCN + ATP ⇌ 6-Phospho-D-gluconate + ADP + H+  (cytosol)
   Genes: vir:X953_17895 or pstu:UIB01_10980 or pstt:CH92_12255

14. ATP:2-dehydro-3-deoxy-D-gluconate 6-phosphotransferase, EC 2.7.1.45
   2-keto-3-deoxygluconate + ATP ⇌ 2-Dehydro-3-deoxy-D-galactonate 6-phosphate + ADP + H+  (cytosol)
   Genes: hmn:HM131_14430 or vil:CFK37_01480 or vil:CFK37_10200 or llp:GH975_03455

15. D-Gluconate:(acceptor) 2-oxidoreductase, EC 1.1.99.3
   FAD + GLCN ⇌ 2-Dehydro-D-gluconate + FADH2  (cytosol)
   Genes: vne:CFK40_16265 or bif:N288_03430 or dfo:Dform_00402

16. D-Gluconate:Nadp+ 2-Oxidoreductase, EC 1.1.1.215
   NADP + GLCN ⇌ 2-Dehydro-D-gluconate + NADPH + H+  (cytosol)
   Genes: halu:HUG12_08345

17. D-glucose:ubiquinone oxidoreductase, EC 1.1.5.2
   Q + ALPHA-D-GLUCOSE ⇌ Gluconolactone + QH2  (cytosol)
   Genes: tth:TT_C0202 or spik:EXU85_10625 or spib:G8759_25380

18. Phosphoglucomutase, EC 5.4.2.2, 5.4.2.7
   Ribose 1-phosphate ⇌ alpha-D-Ribose 5-phosphate  (cytosol)
   Genes: salx:SALLE_v1c03860 or hli:HLI_14945 or hmn:HM131_10185

19. ATP:(R)-glycerate 2-phosphotransferase, EC 2.7.1.-, 2.7.1.165, 2.7.1.31
   ATP + Glycerate ⇌ ADP + H+ + 2-Phospho-D-glycerate  (cytosol)
   Genes: vne:CFK40_04450 or abao:BEQ56_01625

20. 2-Deoxy-D-ribose 1-phosphate 1,5-phosphomutase, EC 5.4.2.7
   deoxyribose-1-phosphate ⇌ deoxyribose-5-phosphate  (cytosol)
   Genes: hmn:HM131_10185

21. Deoxyribokinase, EC 2.7.1.15
   deoxyribose-5-phosphate + ADP + H+ ⇌ Thyminose + ATP  (cytosol)
   Genes: beo:BEH_25930 or mbj:KQ51_01759 or ced:LH89_14245 or ddc:Dd586_3831 or pof:GS400_18655 or blau:DQQ01_03490 or pmr:PMI1528 or vga:BSQ33_03655 or pchi:PC41400_03640